Organism: Peribacillus deserti. Proteins placed by automatic annotation (unreviewed entries).

Sub-pathway: (4-hydroxyphenyl)pyruvate from prephenate (NAD(+) route)
Step 1 of 1: prephenate dehydrogenase (EC 1.3.1.12). Genes: CUU66_19165 (A0A2N5M1W0)
  prephenate + NAD(+) = 3-(4-hydroxyphenyl)pyruvate + CO2 + NADH [RHEA:13869]

Pathway: L-tyrosine biosynthesis (amino-acid biosynthesis) in Peribacillus deserti.
